DTTP biosynthesis in Filifactor alocis ATCC 35896

Class: Pyrimidine metabolism. Proteins placed by automatic annotation (unreviewed entries).

Member: thymidylate synthase (EC 2.1.1.45). Genes: thyA (HMPREF0389_01115, D6GQY7)
  dUMP + (6R)-5,10-methylene-5,6,7,8-tetrahydrofolate = 7,8-dihydrofolate + dTMP [RHEA:12104]
